Pathway: Aminoacyl-tRNA biosynthesis - Chitinophaga sancti
KEGG pathway csac00970
Organism: Chitinophaga sancti (Prokaryotes > Bacteria > Bacteroidota > Chitinophaga)
Genes are placed on KEGG's reference pathway by orthology. The organism may not use every step.
Class: Genetic Information Processing > Translation

## Reactions
L-Tyrosine => L-Tyrosyl-tRNA(Tyr). ATP + L-Tyrosine + tRNA(Tyr) <=> AMP + Diphosphate + L-Tyrosyl-tRNA(Tyr) (R02918, EC 6.1.1.1). Catalysed by tyrosyl-tRNA synthetase: tyrS (SIO70_08800).
L-Alanine => L-Alanyl-tRNA. ATP + L-Alanine + tRNA(Ala) <=> AMP + Diphosphate + L-Alanyl-tRNA (R03038, EC 6.1.1.7). Catalysed by alanyl-tRNA synthetase: alaS (SIO70_03690).
L-Arginine => L-Arginyl-tRNA(Arg). ATP + L-Arginine + tRNA(Arg) <=> AMP + Diphosphate + L-Arginyl-tRNA(Arg) (R03646, EC 6.1.1.19). Catalysed by arginyl-tRNA synthetase: SIO70_12395.
L-Asparagine => L-Asparaginyl-tRNA(Asn). ATP + L-Asparagine + tRNA(Asn) <=> AMP + Diphosphate + L-Asparaginyl-tRNA(Asn) (R03648, EC 6.1.1.22). Catalysed by asparaginyl-tRNA synthetase: asnS (SIO70_06160).
L-Asparaginyl-tRNA(Asn) => L-Aspartyl-tRNA(Asn). L-Asparaginyl-tRNA(Asn) + L-Glutamate + Orthophosphate + ADP <=> L-Aspartyl-tRNA(Asn) + L-Glutamine + ATP + H2O (R04212, EC 6.3.5.6). Catalysed by aspartyl-tRNA(Asn)/glutamyl-tRNA(Gln) amidotransferase subunit A: gatA (SIO70_07935); aspartyl-tRNA(Asn)/glutamyl-tRNA(Gln) amidotransferase subunit B: gatB (SIO70_03705); aspartyl-tRNA(Asn)/glutamyl-tRNA(Gln) amidotransferase subunit C: gatC (SIO70_31265).
L-Cysteine => L-Cysteinyl-tRNA(Cys). ATP + L-Cysteine + tRNA(Cys) <=> AMP + Diphosphate + L-Cysteinyl-tRNA(Cys) (R03650, EC 6.1.1.16). Catalysed by cysteinyl-tRNA synthetase: cysS (SIO70_05555); cysteinyl-tRNA synthetase, unknown class: SIO70_25030.
L-Glutamine => Glutaminyl-tRNA. ATP + L-Glutamine + tRNA(Gln) <=> AMP + Diphosphate + Glutaminyl-tRNA (R03652, EC 6.1.1.18). Catalysed by glutaminyl-tRNA synthetase: SIO70_02820.
Glutaminyl-tRNA => L-Glutamyl-tRNA(Gln). Glutaminyl-tRNA + L-Glutamate + Orthophosphate + ADP <=> L-Glutamyl-tRNA(Gln) + L-Glutamine + ATP + H2O (R03905, EC 6.3.5.7). Catalysed by aspartyl-tRNA(Asn)/glutamyl-tRNA(Gln) amidotransferase subunit A: gatA; aspartyl-tRNA(Asn)/glutamyl-tRNA(Gln) amidotransferase subunit B: gatB; aspartyl-tRNA(Asn)/glutamyl-tRNA(Gln) amidotransferase subunit C: gatC.
Glycine => Glycyl-tRNA(Gly). ATP + Glycine + tRNA(Gly) <=> AMP + Diphosphate + Glycyl-tRNA(Gly) (R03654, EC 6.1.1.14). Catalysed by glycyl-tRNA synthetase: SIO70_03525.
L-Histidine => L-Histidyl-tRNA(His). ATP + L-Histidine + tRNA(His) <=> AMP + Diphosphate + L-Histidyl-tRNA(His) (R03655, EC 6.1.1.21). Catalysed by histidyl-tRNA synthetase: hisS (SIO70_31970).
L-Isoleucine => L-Isoleucyl-tRNA(Ile). ATP + L-Isoleucine + tRNA(Ile) <=> AMP + Diphosphate + L-Isoleucyl-tRNA(Ile) (R03656, EC 6.1.1.5). Catalysed by isoleucyl-tRNA synthetase: ileS (SIO70_03465).
L-Leucine => L-Leucyl-tRNA. ATP + L-Leucine + tRNA(Leu) <=> AMP + Diphosphate + L-Leucyl-tRNA (R03657, EC 6.1.1.4). Catalysed by leucyl-tRNA synthetase: SIO70_07565.
L-Lysine => L-Lysyl-tRNA. ATP + L-Lysine + tRNA(Lys) <=> AMP + Diphosphate + L-Lysyl-tRNA (R03658, EC 6.1.1.6). Catalysed by lysyl-tRNA synthetase, class II: lysS (SIO70_03940).
L-Methionine => L-Methionyl-tRNA. ATP + L-Methionine + tRNA(Met) <=> AMP + Diphosphate + L-Methionyl-tRNA (R03659, EC 6.1.1.10). Catalysed by methionyl-tRNA synthetase: metG (SIO70_32170).
L-Methionyl-tRNA + 10-Formyltetrahydrofolate <=> Tetrahydrofolate + N-Formylmethionyl-tRNA (R03940, EC 2.1.2.9). Catalysed by methionyl-tRNA formyltransferase: SIO70_26010, fmt (SIO70_28880).
L-Phenylalanine => L-Phenylalanyl-tRNA(Phe). ATP + L-Phenylalanine + tRNA(Phe) <=> AMP + Diphosphate + L-Phenylalanyl-tRNA(Phe) (R03660, EC 6.1.1.20). Catalysed by phenylalanyl-tRNA synthetase alpha chain: pheS (SIO70_04825); phenylalanyl-tRNA synthetase beta chain: pheT (SIO70_32970).
L-Proline => L-Prolyl-tRNA(Pro). ATP + L-Proline + tRNA(Pro) <=> AMP + Diphosphate + L-Prolyl-tRNA(Pro) (R03661, EC 6.1.1.15). Catalysed by prolyl-tRNA synthetase: proS (SIO70_14715).
L-Serine => L-Seryl-tRNA(Ser). ATP + L-Serine + tRNA(Ser) <=> AMP + Diphosphate + L-Seryl-tRNA(Ser) (R03662, EC 6.1.1.11). Catalysed by seryl-tRNA synthetase: serS (SIO70_02680).
L-Threonine => L-Threonyl-tRNA(Thr). ATP + L-Threonine + tRNA(Thr) <=> AMP + Diphosphate + L-Threonyl-tRNA(Thr) (R03663, EC 6.1.1.3). Catalysed by threonyl-tRNA synthetase: thrS (SIO70_21445).
L-Tryptophan => L-Tryptophanyl-tRNA(Trp). ATP + L-Tryptophan + tRNA(Trp) <=> AMP + Diphosphate + L-Tryptophanyl-tRNA(Trp) (R03664, EC 6.1.1.2). Catalysed by tryptophanyl-tRNA synthetase: trpS (SIO70_31260).
L-Valine => L-Valyl-tRNA(Val). ATP + L-Valine + tRNA(Val) <=> AMP + Diphosphate + L-Valyl-tRNA(Val) (R03665, EC 6.1.1.9). Catalysed by valyl-tRNA synthetase: SIO70_27480.
L-Aspartate => L-Aspartyl-tRNA(Asp). tRNA(Asp) + L-Aspartate + ATP <=> L-Aspartyl-tRNA(Asp) + Diphosphate + AMP (R05577, EC 6.1.1.12). Catalysed by aspartyl-tRNA synthetase: aspS (SIO70_07380).
L-Glutamate => L-Glutamyl-tRNA(Glu). tRNA(Glu) + L-Glutamate + ATP <=> L-Glutamyl-tRNA(Glu) + Diphosphate + AMP (R05578, EC 6.1.1.17). Catalysed by glutamyl-tRNA synthetase: gltX (SIO70_02825).
L-Serine => L-Seryl-tRNA(Sec). ATP + L-Serine + tRNA(Sec) <=> AMP + Diphosphate + L-Seryl-tRNA(Sec) (R08218, EC 6.1.1.11). Catalysed by seryl-tRNA synthetase: serS.

## Other genes on the map
SIO70_07740: tRNA-Ala [K14218]
SIO70_08385: tRNA-Ala [K14218]
SIO70_08405: tRNA-Ala [K14218]
SIO70_06795: tRNA-Arg [K14219]
SIO70_06830: tRNA-Arg [K14219]
SIO70_21325: tRNA-Arg [K14219]
SIO70_21330: tRNA-Arg [K14219]
SIO70_27055: tRNA-Arg [K14219]
SIO70_04360: tRNA-Asn [K14220]
SIO70_02205: tRNA-Asp [K14221]
SIO70_29655: tRNA-Asp [K14221]
SIO70_30130: tRNA-Asp [K14221]
SIO70_30345: tRNA-Asp [K14221]
SIO70_18870: tRNA-Cys [K14222]
SIO70_09810: tRNA-Gln [K14223]
SIO70_10205: tRNA-Gln [K14223]
SIO70_08150: tRNA-Glu [K14224]
SIO70_08220: tRNA-Glu [K14224]
SIO70_09655: tRNA-Gly [K14225]
SIO70_14980: tRNA-Gly [K14225]
SIO70_27820: tRNA-Gly [K14225]
SIO70_27875: tRNA-Gly [K14225]
SIO70_28540: tRNA-Gly [K14225]
SIO70_15025: tRNA-His [K14226]
SIO70_15105: tRNA-His [K14226]
SIO70_04285: tRNA-Ile [K14227]
SIO70_08380: tRNA-Ile [K14227]
SIO70_07710: tRNA-Leu [K14228]
SIO70_13645: tRNA-Leu [K14228]
SIO70_14660: tRNA-Leu [K14228]
SIO70_22945: tRNA-Leu [K14228]
SIO70_22975: tRNA-Leu [K14228]
SIO70_27825: tRNA-Leu [K14228]
SIO70_28555: tRNA-Leu [K14228]
SIO70_22380: tRNA-Lys [K14229]
SIO70_25280: tRNA-Lys [K14229]
SIO70_25425: tRNA-Lys [K14229]
SIO70_25835: tRNA-Lys [K14229]
SIO70_32485: tRNA-Lys [K14229]
SIO70_01960: tRNA-Met [K14230]
SIO70_04595: tRNA-Ile [K14230]
SIO70_08975: tRNA-Met [K14230]
SIO70_29165: tRNA-Met [K14230]
SIO70_30615: tRNA-Met [K14230]
SIO70_05170: tRNA-Phe [K14231]
SIO70_01715: tRNA-Pro [K14232]
SIO70_01735: tRNA-Pro [K14232]
SIO70_01755: tRNA-Pro [K14232]
SIO70_24145: tRNA-Pro [K14232]
SIO70_02405: tRNA-Ser [K14233]
SIO70_02850: tRNA-Ser [K14233]
SIO70_26625: tRNA-Ser [K14233]
SIO70_30250: tRNA-Ser [K14233]
SIO70_09645: tRNA-Thr [K14234]
SIO70_09660: tRNA-Thr [K14234]
SIO70_09675: tRNA-Trp [K14235]
SIO70_09650: tRNA-Tyr [K14236]
SIO70_29335: tRNA-Val [K14237]
SIO70_29340: tRNA-Val [K14237]
SIO70_29345: tRNA-Val [K14237]
